KBase model GCF_000214415.1: Fructose and mannose metabolism
Organism: Methanotorris igneus Kol 5
4 reactions and 5 genes.
The model file names no subsystems; reactions are grouped by the subsystem or pathway that their identifiers have in BiGG, VMH, KEGG or MetaCyc, so a group may be only a fragment of its pathway.

- L-Fuculose1-phosphate ⇌ Glycerone-phosphate + L-Lactaldehyde in the cytosol. L-Fuculose-1-phosphate lactaldehyde-lyase (EC 4.1.2.17), encoded by fucA [METIG_RS06715].
- D-mannose-6-phosphate ⇌ D-Mannose1-phosphate in the cytosol. D-Mannose 6-phosphate 1,6-phosphomutase (EC 5.4.2.8), encoded by glmM [METIG_RS01735] and METIG_RS02340.
- GDP + D-Mannose1-phosphate ⇌ Phosphate + GDP-mannose in the cytosol. GDP:D-mannose-1-phosphate guanylyltransferase (EC 2.7.7.22), encoded by METIG_RS08895.
- GDP-mannose → H2O + GDP-4-dehydro-D-rhamnose in the cytosol. GDP-mannose 4,6-hydro-lyase (GDP-4-dehydro-6-deoxy-D-mannose-forming) (EC 4.2.1.47), encoded by gmd [METIG_RS07685].